Organism: Utricularia gibba
Source: MapMan bin assignment (PLAZA 5.0)

Genes assigned to this bin (5):
unitig_578.g16534, unitig_748.g7388, unitig_92.g28133, unitig_37.g12120, unitig_21.g20742

MapMan bin: Phytohormone action > abscisic acid > conjugation and degradation > abscisic acid hydroxylase
Identifier: 11.1.3.2
Parent bin: Phytohormone action > abscisic acid > conjugation and degradation
